One subsystem of AGORA2 Acinetobacter baumannii AB31, a genome-scale metabolic model of Acinetobacter baumannii AB31, version 2.01: 33 reactions and 20 genes.

- Ethanolamine → Acetaldehyde + Ammonium in the cytosol. Ethanolamine ammonia-lyase (EC 4.3.1.7), encoded by Acinetobacter_baumannii_AB31__.RAST.CDS.558 or Acinetobacter_baumannii_AB31__.RAST.CDS.557.
- Acetyl-CoA + D-Glucosamine 1-phosphate → N-Acetyl-D-glucosamine 1-phosphate + CoA + H+ in the cytosol. glucosamine-1-phosphate N-acetyltransferase (EC 2.3.1.157), encoded by Acinetobacter_baumannii_AB31__.RAST.CDS.3478 and Acinetobacter_baumannii_AB31__.RAST.CDS.3478.
- ATP + Ammonium + Undecaprenyl-diphospho-N-acetylmuramoyl-(N-acetylglucosamine)-L-alanyl-D-glutamyl-L-lysyl-D-alanyl-D-alanine → ADP + H+ + phosphate + Undecaprenyl-diphospho-N-acetylmuramoyl-(N-acetylglucosamine)-L-alanyl-D-glutaminyl-L-lysyl-D-alanyl-D-alanine in the cytosol. glutamine synthetase (uaaAgld) (EC 6.3.1.2), encoded by Acinetobacter_baumannii_AB31__.RAST.CDS.296.
- 3-hydroxyadipyl-CoA + NAD+ → 2 H+ + NADH + 3-Oxoadipyl-CoA in the cytosol. 3-hydroxybutyryl-CoA dehydrogenase (EC 1.1.1.157), no gene assigned.
- Glycerol 3-phosphate + fa6coa,Iso-C16:0 CoA Isohexadecanoyl-CoA ⇌ 1-hexadecanoyl-sn-glycerol 3-phosphate + CoA in the cytosol. Hexadecanoyl(palmitoyl)-glycerol-3-phosphate O-acyltransferase, encoded by Acinetobacter_baumannii_AB31__.RAST.CDS.3184.
- D-Glucosamine 1-phosphate ⇌ D-Glucosamine 6-phosphate in the cytosol. phosphoglucosamine mutase (EC 5.4.2.10), encoded by Acinetobacter_baumannii_AB31__.RAST.CDS.3404.
- Prenol-45n teichoic acid + 45 UDPglucose ⇌ 45 H+ + Prenol-45n teichoic acid-glucose substituted + 45 UDP in the cytosol. Polyglycerol-phosphate alpha-glucosyltransferase, encoded by Acinetobacter_baumannii_AB31__.RAST.CDS.2 or Acinetobacter_baumannii_AB31__.RAST.CDS.2594 or Acinetobacter_baumannii_AB31__.RAST.CDS.2383 or Acinetobacter_baumannii_AB31__.RAST.CDS.2596.
- Glycerol 3-phosphate + Stearoyl-CoA (n-C18:0CoA) → 1-octadecanoyl-sn-glycerol 3-phosphate + CoA in the cytosol. Stearoyl-glycerol-3-phosphate O-acyltransferase, encoded by Acinetobacter_baumannii_AB31__.RAST.CDS.3184.
- Glycerol 3-phosphate + Tetradecanoyl-CoA (n-C14:0CoA) ⇌ 1-tetradecanoyl-sn-glycerol 3-phosphate + CoA in the cytosol. Tetradecanoyl-CoA(myristoyl)-glycerol-3-phosphate O-acyltransferase, encoded by Acinetobacter_baumannii_AB31__.RAST.CDS.3184.
- dTDP-4-dehydro-6-deoxy-alpha-D-glucose(2-) → dTDP-4-dehydro-6-deoxy-L-mannose(2-) in the cytosol. DTDP-4-Dehydrorhamnose 3, 5-Epimerase (EC 5.1.3.13), no gene assigned.
- Myristoyllipoteichoic acid (n=24), linked, unsubstituted + 24 UDPglucose ⇌ 24 H+ + Myristoyllipoteichoic acid (n=24), linked, glucose substituted + 24 UDP in the cytosol. Myristoyl-lipoteichoic acid synthesis n=24 linked glucose substituted, encoded by Acinetobacter_baumannii_AB31__.RAST.CDS.2 or Acinetobacter_baumannii_AB31__.RAST.CDS.2596 or Acinetobacter_baumannii_AB31__.RAST.CDS.2383 or Acinetobacter_baumannii_AB31__.RAST.CDS.2594.
- Palmitoyllipoteichoic acid (n=24), linked, unsubstituted + 24 UDPglucose ⇌ 24 H+ + Palmitoyllipoteichoic acid (n=24), linked, glucose substituted + 24 UDP in the cytosol. Palmitoyl-lipoteichoic acid synthesis n=24 linked glucose substituted, encoded by Acinetobacter_baumannii_AB31__.RAST.CDS.2 or Acinetobacter_baumannii_AB31__.RAST.CDS.2594 or Acinetobacter_baumannii_AB31__.RAST.CDS.2383 or Acinetobacter_baumannii_AB31__.RAST.CDS.2596.
- Stearoyllipoteichoic acid (n=24), linked, unsubstituted + 24 UDPglucose ⇌ 24 H+ + Stearoyllipoteichoic acid (n=24), linked, glucose substituted + 24 UDP in the cytosol. Stearoyl-lipoteichoic acsd synthesis n=24 linked glucose substituted, encoded by Acinetobacter_baumannii_AB31__.RAST.CDS.2 or Acinetobacter_baumannii_AB31__.RAST.CDS.2596 or Acinetobacter_baumannii_AB31__.RAST.CDS.2383 or Acinetobacter_baumannii_AB31__.RAST.CDS.2594.
- Anteisopentadecanoyllipoteichoic acid (n=24), linked, unsubstituted + 24 UDPglucose ⇌ Anteisopentadecanoyllipoteichoic acid (n=24), linked, glucose substituted + 24 H+ + 24 UDP in the cytosol. Anteisopentadecanoyl-lipoteichoic acid synthesis n=24 linked glucose substituted, encoded by Acinetobacter_baumannii_AB31__.RAST.CDS.2594 or Acinetobacter_baumannii_AB31__.RAST.CDS.2596 or Acinetobacter_baumannii_AB31__.RAST.CDS.2383 or Acinetobacter_baumannii_AB31__.RAST.CDS.2.
- Anteisoheptadecanoyllipoteichoic acid (n=24), linked, unsubstituted + 24 UDPglucose ⇌ Anteisoheptadecanoyllipoteichoic acid (n=24), linked, glucose substituted + 24 H+ + 24 UDP in the cytosol. Anteisoheptadecanoyl-lipoteichoic acid synthesis n=24 linked glucose substituted, encoded by Acinetobacter_baumannii_AB31__.RAST.CDS.2 or Acinetobacter_baumannii_AB31__.RAST.CDS.2383 or Acinetobacter_baumannii_AB31__.RAST.CDS.2596 or Acinetobacter_baumannii_AB31__.RAST.CDS.2594.
- Isotetradecanoyllipoteichoic acid (n=24), linked, unsubstituted + 24 UDPglucose ⇌ 24 H+ + Isotetradecanoyllipoteichoic acid (n=24), linked, glucose substituted + 24 UDP in the cytosol. Isotetradecanoyl-lipoteichoic acid synthesis n=24 linked glucose substituted, encoded by Acinetobacter_baumannii_AB31__.RAST.CDS.2 or Acinetobacter_baumannii_AB31__.RAST.CDS.2383 or Acinetobacter_baumannii_AB31__.RAST.CDS.2596 or Acinetobacter_baumannii_AB31__.RAST.CDS.2594.
- Isopentadecanoyllipoteichoic acid (n=24), linked, unsubstituted + 24 UDPglucose ⇌ 24 H+ + Isopentadecanoyllipoteichoic acid (n=24), linked, glucose substituted + 24 UDP in the cytosol. Isopentadecanoyl-lipoteichoic acid synthesis n=24 linked glucose substituted, encoded by Acinetobacter_baumannii_AB31__.RAST.CDS.2 or Acinetobacter_baumannii_AB31__.RAST.CDS.2594 or Acinetobacter_baumannii_AB31__.RAST.CDS.2383 or Acinetobacter_baumannii_AB31__.RAST.CDS.2596.
- Isohexadecanoyllipoteichoic acid (n=24), linked, unsubstituted + 24 UDPglucose ⇌ 24 H+ + Isohexadecanoyllipoteichoic acid (n=24), linked, glucose substituted + 24 UDP in the cytosol. Isohexadecanoyl-lipoteichoic acid synthesis n=24 linked glucose substituted, encoded by Acinetobacter_baumannii_AB31__.RAST.CDS.2 or Acinetobacter_baumannii_AB31__.RAST.CDS.2594 or Acinetobacter_baumannii_AB31__.RAST.CDS.2596 or Acinetobacter_baumannii_AB31__.RAST.CDS.2383.
- Isoheptadecanoyllipoteichoic acid (n=24), linked, unsubstituted + 24 UDPglucose ⇌ 24 H+ + Isoheptadecanoyllipoteichoic acid (n=24), linked, glucose substituted + 24 UDP in the cytosol. Isoheptadecanoyl-lipoteichoic acid synthesis n=24 linked glucose substituted, encoded by Acinetobacter_baumannii_AB31__.RAST.CDS.2 or Acinetobacter_baumannii_AB31__.RAST.CDS.2596 or Acinetobacter_baumannii_AB31__.RAST.CDS.2383 or Acinetobacter_baumannii_AB31__.RAST.CDS.2594.
- H+ + NADPH + UDP-N-acetyl-3-O-(1-carboxyvinyl)-D-glucosamine → NADP+ + UDP-N-acetylmuramate in the cytosol. UDP-N-acetylenolpyruvoylglucosamine reductase (EC 1.1.1.158), encoded by Acinetobacter_baumannii_AB31__.RAST.CDS.619.
- L-alanine + ATP + UDP-N-acetylmuramate → ADP + H+ + phosphate + UDP-N-acetylmuramoyl-L-alanine in the cytosol. UDP-N-acetylmuramoyl-L-alanine synthetase (EC 6.3.2.8), encoded by Acinetobacter_baumannii_AB31__.RAST.CDS.3420.
- ATP + D-Glutamate + UDP-N-acetylmuramoyl-L-alanine → ADP + H+ + phosphate + UDP-N-acetylmuramoyl-L-alanyl-D-glutamate in the cytosol. UDP-N-acetylmuramoyl-L-alanyl-D-glutamate synthetase (EC 6.3.2.9), encoded by Acinetobacter_baumannii_AB31__.RAST.CDS.3082.
- meso-2,6-Diaminoheptanedioate + ATP + UDP-N-acetylmuramoyl-L-alanyl-D-glutamate → ADP + H+ + phosphate + UDP-N-acetylmuramoyl-L-alanyl-D-gamma-glutamyl-meso-2,6-diaminopimelate in the cytosol. UDP-N-acetylmuramoyl-L-alanyl-D-glutamyl-meso-2,6-diaminopimelate synthetase (EC 6.3.2.13), encoded by Acinetobacter_baumannii_AB31__.RAST.CDS.3293.
- D-Alanyl-D-alanine + ATP + UDP-N-acetylmuramoyl-L-alanyl-D-gamma-glutamyl-meso-2,6-diaminopimelate → ADP + H+ + phosphate + UDP-N-acetylmuramoyl-L-alanyl-D-glutamyl-meso-2,6-diaminopimeloyl-D-alanyl-D-alanine in the cytosol. UDP-N-acetylmuramoyl-L-alanyl-D-glutamyl-meso-2,6-diaminopimeloyl-D-alanyl-D-alanine synthetase (EC 6.3.2.15), no gene assigned.
- Undecaprenyl phosphate + UDP-N-acetylmuramoyl-L-alanyl-D-glutamyl-meso-2,6-diaminopimeloyl-D-alanyl-D-alanine → Undecaprenyl-diphospho-N-acetylmuramoyl-L-alanyl-D-glutamyl-meso-2,6-diaminopimeloyl-D-alanyl-D-alanine + UMP in the cytosol. phospho-N-acetylmuramoyl-pentapeptide-transferase (meso-2,6-diaminopimelate) (EC 2.7.8.13), encoded by Acinetobacter_baumannii_AB31__.RAST.CDS.3291.
- UDP-N-acetyl-alpha-D-glucosamine(2-) + Undecaprenyl-diphospho-N-acetylmuramoyl-L-alanyl-D-glutamyl-meso-2,6-diaminopimeloyl-D-alanyl-D-alanine → H+ + Undecaprenyl-diphospho-N-acetylmuramoyl-(N-acetylglucosamine)-L-ala-D-glu-meso-2,6-diaminopimeloyl-D-ala-D-ala + UDP in the cytosol. UDP-N-acetylglucosamine-N-acetylmuramyl-(pentapeptide)pyrophosphoryl-undecaprenol N-acetylglucosamine transferase (EC 2.4.1.227), encoded by Acinetobacter_baumannii_AB31__.RAST.CDS.3421.
- ATP + Ammonium + Undecaprenyl-diphospho-N-acetylmuramoyl-(N-acetylglucosamine)-L-ala-D-glu-meso-2,6-diaminopimeloyl-D-ala-D-ala → ADP + H+ + phosphate + Undecaprenyl-diphospho-N-acetylmuramoyl-(N-acetylglucosamine)-L-alanyl-D-glutaminyl-meso-2,6-diaminopimeloyl-D-alanyl-D-alanine in the cytosol. glutamine synthetase (uaagmda) (EC 6.3.1.2), encoded by Acinetobacter_baumannii_AB31__.RAST.CDS.296.
- Peptidoglycan polymer (n-1 subunits) + H+ + Undecaprenyl-diphospho-N-acetylmuramoyl-(N-acetylglucosamine)-L-ala-D-glu-meso-2,6-diaminopimeloyl-D-ala-D-ala → Peptidoglycan polymer (n subunits) + CO2 + Undecaprenyl diphosphate in the cytosol. Peptidoglycan subunit synthesis, encoded by Acinetobacter_baumannii_AB31__.RAST.CDS.3288 or Acinetobacter_baumannii_AB31__.RAST.CDS.364.
- H2O + Undecaprenyl diphosphate → H+ + phosphate + Undecaprenyl phosphate in the cytosol. undecaprenyl-diphosphatase (EC 3.6.1.27), encoded by Acinetobacter_baumannii_AB31__.RAST.CDS.2253.
- UDP-N-acetylmuramoyl-L-alanyl-gamma-D-glutamyl-L-lysyl-D-alanyl-D-alanine + Undecaprenyl phosphate → Undecaprenyl-diphospho-N-acetylmuramoyl-L-alanyl-gamma-D-glutamyl-L-lysyl-D-alanyl-D-alanine + UMP in the cytosol. phospho-N-acetylmuramoyl-pentapeptide-transferase (gamma-glutamate) (EC 2.7.8.13), encoded by Acinetobacter_baumannii_AB31__.RAST.CDS.3291.
- Undecaprenyl-diphospho-N-acetylmuramoyl-L-alanyl-gamma-D-glutamyl-L-lysyl-D-alanyl-D-alanine + UDP-N-acetyl-alpha-D-glucosamine(2-) → H+ + Undecaprenyl-diphospho-N-acetylmuramoyl-(N-acetylglucosamine)-L-alanyl-gamma-D-glutamyl-L-lysyl-D-alanyl-D-alanine + UDP in the cytosol. UDP-N-acetylglucosamine-N-acetylmuramyl-(pentapeptide)pyrophosphoryl-undecaprenol N-acetylglucosamine transferase (EC 2.4.1.227), encoded by Acinetobacter_baumannii_AB31__.RAST.CDS.3421.
- ATP + Ammonium + Undecaprenyl-diphospho-N-acetylmuramoyl-(N-acetylglucosamine)-L-alanyl-gamma-D-glutamyl-L-lysyl-D-alanyl-D-alanine → ADP + H+ + phosphate + Undecaprenyl-diphospho-N-acetylmuramoyl-(N-acetylglucosamine)-L-alanyl-D-isoglutaminyl-L-lysyl-D-alanyl-D-alanine in the cytosol. glutamine synthetase (uaaGgla) (EC 6.3.1.2), encoded by Acinetobacter_baumannii_AB31__.RAST.CDS.296.
- Farnesyl diphosphate + 8 Isopentenyl diphosphate → 8 Diphosphate + Undecaprenyl diphosphate in the cytosol. Undecaprenyl diphosphate synthase (EC 2.5.1.31), encoded by Acinetobacter_baumannii_AB31__.RAST.CDS.671.

Subsystem: Cell wall biosynthesis